Pathway: Other glycan degradation - Cellulomonas sp. H30R-01
KEGG pathway celh00511
Organism: Cellulomonas sp. H30R-01 (Prokaryotes > Bacteria > Actinomycetota > Cellulomonas)
Derived from the reference map by orthology, which does not show that the pathway is active here.
Class: Metabolism > Glycan biosynthesis and metabolism

Genes
  GXP71_00585: family 20 glycosylhydrolase [K12373; EC 3.2.1.52]
  GXP71_02045: glycoside hydrolase family 2 protein [K01192; EC 3.2.1.25]
  GXP71_01945: alpha-L-fucosidase [K15923; EC 3.2.1.51]
